Purine salvage in Waddlia chondrophila WSU 86-1044

Genome GCF_000092785.1 (Chlamydiota); 1 of 5 orthologous groups present.

- Hpt1, Hypoxanthine phosphoribosyltransferase (COG2236; EC  2.4.2.8;EC 2.4.2.22): WCW_RS09685 (WP_013181830.1, 167 aa)
  IMP + diphosphate = hypoxanthine + 5-phospho-alpha-D-ribose 1-diphosphate; XMP + diphosphate = xanthine + 5-phospho-alpha-D-ribose 1-diphosphate
Not found in this genome: DeoD (COG0813), XapA (COG0005), Apt (COG0503), HptA (COG0634)
